L-lysine biosynthesis via DAP pathway in Gossypium davidsonii

Class: Amino-acid biosynthesis. Proteins placed by automatic annotation (unreviewed entries).

Sub-pathway: (S)-tetrahydrodipicolinate from L-aspartate
Step 1 of 4: aspartate kinase (EC 2.7.2.4); homoserine dehydrogenase (EC 1.1.1.3). Genes: Godav_012635 (A0A7J8RDS3)
  L-aspartate + ATP = 4-phospho-L-aspartate + ADP [RHEA:23776]
  L-homoserine + NADP(+) = L-aspartate 4-semialdehyde + NADPH + H(+) [RHEA:15761]
Step 3 of 4: 4-hydroxy-tetrahydrodipicolinate synthase (EC 4.3.3.7). Genes: Godav_011865 (A0A7J8RCR9), Godav_025621 (A0A7J8TAP2)
  L-aspartate 4-semialdehyde + pyruvate = (2S,4S)-4-hydroxy-2,3,4,5-tetrahydrodipicolinate + H2O + H(+) [RHEA:34171]

Sub-pathway: DL-2,6-diaminopimelate from LL-2,6-diaminopimelate
Step 1 of 1: diaminopimelate epimerase (EC 5.1.1.7). Genes: Godav_010518 (A0A7J8SHF2)
  (2S,6S)-2,6-diaminopimelate = meso-2,6-diaminopimelate [RHEA:15393]
